Organism: Leersia perrieri. Proteins placed by automatic annotation (unreviewed entries).

Other members. Genes: LPERR01G03890 (A0A0D9UX61), LPERR01G35640 (A0A0D9V998), LPERR02G07730 (A0A0D9VDU8), LPERR02G17820 (A0A0D9VHK3), LPERR02G20050 (A0A0D9VIH7), LPERR02G23150 (A0A0D9VJN2), LPERR02G28680 (A0A0D9VLU6), LPERR03G02120 (A0A0D9VP24), LPERR03G23870 (A0A0D9VX83), LPERR04G25280 (A0A0D9WB87), LPERR05G04030 (A0A0D9WD73), LPERR07G08360 (A0A0D9WXJ4), LPERR10G02760 (A0A0D9XI49), LPERR12G05640 (A0A0D9XXW8), LPERR12G10660 (A0A0D9XZJ1), LPERR12G14900 (A0A0D9Y141)

Pathway: glycosylphosphatidylinositol-anchor biosynthesis (glycolipid biosynthesis) in Leersia perrieri.
